UMP biosynthesis via salvage pathway in Paraburkholderia lycopersici

Class: Pyrimidine metabolism. Proteins placed by automatic annotation (unreviewed entries).

Sub-pathway: UMP from uracil
Step 1 of 1: uracil phosphoribosyltransferase (EC 2.4.2.9). Genes: upp (SAMN05421548_11476, A0A1G6S055)
  UMP + diphosphate = 5-phospho-alpha-D-ribose 1-diphosphate + uracil [RHEA:13017]
